Polyketide sugar unit biosynthesis - Geomonas oryzisoli
KEGG pathway ger00523
Organism: Geomonas oryzisoli (Prokaryotes > Bacteria > Thermodesulfobacteriota > Geomonas)
The steps and any description are KEGG's general ones. This genome's genes are matched to them by orthology.
Only part of this genome's gene assignments is listed here.
Class: Metabolism > Metabolism of terpenoids and polyketides

[dTDP-L-Rha biosynthesis, Glc-1P => dTDP-L-Rha (module M00793, complete in this genome)]
1) D-Glucose 1-phosphate => dTDP-glucose. dTTP + D-Glucose 1-phosphate <=> Diphosphate + dTDP-glucose (R02328, EC 2.7.7.24). Catalysed by glucose-1-phosphate thymidylyltransferase: rfbA (KP004_08425).
2) dTDP-glucose => dTDP-4-oxo-6-deoxy-D-glucose. dTDP-glucose <=> dTDP-4-oxo-6-deoxy-D-glucose + H2O (R06513, EC 4.2.1.46). Catalysed by dTDP-glucose 4,6-dehydratase: rfbB (KP004_03800).
3) dTDP-4-oxo-6-deoxy-D-glucose <=> dTDP-4-dehydro-beta-L-rhamnose (R06514, EC 5.1.3.13). Catalysed by dTDP-4-dehydrorhamnose 3,5-epimerase: KP004_00175, KP004_08430.
4) dTDP-4-dehydro-beta-L-rhamnose => dTDP-L-rhamnose. dTDP-L-rhamnose + NADP+ <=> dTDP-4-dehydro-beta-L-rhamnose + NADPH + H+ (R02777, EC 1.1.1.133). Catalysed by dTDP-4-dehydrorhamnose reductase: rfbD (KP004_03805).

[Further reactions]
- dTDP-3,4-dioxo-2,6-dideoxy-D-glucose => dTDP-3-amino-2,3,6-trideoxy-4-keto-D-glucose. dTDP-3,4-dioxo-2,6-dideoxy-D-glucose + L-Glutamate <=> dTDP-3-amino-2,3,6-trideoxy-4-keto-D-glucose + 2-Oxoglutarate (R06631, EC 2.6.1.-). Catalysed by dTDP-3-amino-2,3,6-trideoxy-4-keto-D-glucose/dTDP-3-amino-3,4,6-trideoxy-alpha-D-glucose/dTDP-2,6-dideoxy-D-kanosamine transaminase: KP004_03990.
- dTDP-3-oxo-4,6-dideoxy-D-glucose => dTDP-3-amino-3,4,6-trideoxy-D-glucose. dTDP-3-oxo-4,6-dideoxy-D-glucose + L-Glutamate <=> dTDP-3-amino-3,4,6-trideoxy-D-glucose + 2-Oxoglutarate (R06426, EC 2.6.1.106). Catalysed by dTDP-3-amino-2,3,6-trideoxy-4-keto-D-glucose/dTDP-3-amino-3,4,6-trideoxy-alpha-D-glucose/dTDP-2,6-dideoxy-D-kanosamine transaminase: KP004_03990.
- dTDP-3-oxo-2,6-dideoxy-D-glucose <=> dTDP-2,6-dideoxy-D-kanosamine (R08928). Catalysed by dTDP-3-amino-2,3,6-trideoxy-4-keto-D-glucose/dTDP-3-amino-3,4,6-trideoxy-alpha-D-glucose/dTDP-2,6-dideoxy-D-kanosamine transaminase: KP004_03990.
- dTDP-4-oxo-alpha-D-xylose => dTDP-4-oxo-2-deoxy-alpha-D-pentos-2-ene. dTDP-4-oxo-alpha-D-xylose <=> dTDP-4-oxo-2-deoxy-alpha-D-pentos-2-ene + H2O (R11473, EC 4.2.1.-). Catalysed by dTDP-4-oxo-alpha-D-xylose 2,3-dehydratase: KP004_03985.
- dTDP-6-deoxy-beta-L-talose <=> dTDP-L-rhamnose (R10279, EC 5.1.3.25). Catalysed by dTDP-L-rhamnose 4-epimerase: KP004_11770.

[Modules complete in this genome]
- dTDP-L-Rha biosynthesis, Glc-1P => dTDP-L-Rha (M00793)
